Alternate Carbon Metabolism in Spirochaeta cellobiosiphila DSM 17781
Subsystem of EMBL GEMs Spirochaeta cellobiosiphila DSM 17781, a genome-scale metabolic model of Spirochaeta cellobiosiphila DSM 17781. It holds 87 reactions and 81 genes.
The model file names no subsystems; reactions are grouped by the subsystem or pathway that their identifiers have in BiGG, VMH, KEGG or MetaCyc, so a group may be only a fragment of its pathway.

reaction | equation | compartment | EC | gene rule | PMID
3-hydroxycinnamate hydroxylase | 3-hydroxycinnamic acid + H+ + NADH + O2 → 2,3-dihydroxicinnamic acid + H2O + NAD+ | cytosol | 1.14.13.127 | - | -
2,3-dihydroxycinnamate 1,2-dioxygenase | 2,3-dihydroxicinnamic acid + O2 → H+ + 2-hydroxy-6-ketononatrienedioate | cytosol | 1.13.11.16 | - | -
2-hydroxy-6-ketononotrienedioate hydrolase | H2O + 2-hydroxy-6-ketononatrienedioate → Fumarate + H+ + 2-Oxopent-4-enoate | cytosol | 3.7.1.14 | WP_028974256.1 or WP_028975032.1 or WP_053228471.1 | -
5-dehydro-D-gluconate reductase | 5-Dehydro-D-gluconate + H+ + NADPH ⇌ D-Gluconate + NADP+ | cytosol | 1.1.1.69 | WP_028974160.1 | -
Arbutin 6-phosphate glucohydrolase | Arbutin 6-phosphate + H2O → D-Glucose 6-phosphate + Hydroquinone | cytosol | 3.2.1.86 | WP_028973690.1 | -
Phosphoglucomutase | D-Glucose 1-phosphate ⇌ D-Glucose 6-phosphate | cytosol | 5.4.2.5 | WP_028974411.1 or WP_028974756.1 or WP_053228075.1 or WP_083963570.1 | -
Alpha,alpha-trehalose-phosphate synthase (UDP-forming) | D-Glucose 6-phosphate + UDPglucose → H+ + Alpha,alpha'-Trehalose 6-phosphate + UDP | cytosol | 2.4.1.15 | WP_028974044.1 | -
Trehalose-6-phosphate hydrolase | H2O + Alpha,alpha'-Trehalose 6-phosphate → D-Glucose 6-phosphate + D-Glucose | cytosol | 3.2.1.93 | WP_028974464.1 or WP_053228273.1 or WP_083963787.1 | -
Xylose isomerase | D-Glucose ⇌ D-Fructose | cytosol | 5.3.1.5 | WP_028974176.1 | -
Hexokinase (D-fructose:ATP) | ATP + D-Fructose → ADP + D-Fructose 6-phosphate + H+ | cytosol | 2.7.1.4 | WP_028974334.1 | -
D-fructose 6-phosphate phosphatase | D-Fructose 6-phosphate + H2O → D-Fructose + Phosphate | cytosol | - | WP_083963587.1 | -
Mannose-6-phosphate isomerase | D-Mannose 6-phosphate ⇌ D-Fructose 6-phosphate | cytosol | 5.3.1.8 | WP_028973382.1 or WP_028974414.1 | -
N-acetylmuramate 6-phosphate hydrolase | N-acetylmuramate 6-phosphate + H2O → N-Acetyl-D-glucosamine 6-phosphate + D-Lactate | cytosol | 4.2.1.126 | - | -
N-acetylglucosamine-6-phosphate deacetylase | N-Acetyl-D-glucosamine 6-phosphate + H2O → Acetate + D-Glucosamine 6-phosphate | cytosol | 3.5.1.25 | WP_028975094.1 or WP_028975257.1 | -
Glucosamine-6-phosphate deaminase | D-Glucosamine 6-phosphate + H2O → D-Fructose 6-phosphate + Ammonium | cytosol | 3.5.99.6 | WP_028975095.1 | -
N-acetylmannosamine 6-phosphate epimerase | N-Acetyl-D-mannosamine 6-phosphate ⇌ N-Acetyl-D-glucosamine 6-phosphate | cytosol | 5.1.3.9 | - | -
Alcohol dehydrogenase (butanol) | NAD+ + Butanol ⇌ Butanal + H+ + NADH | cytosol | 1.1.1, 1.1.1.- | WP_028972823.1 | -
Butyraldehyde:ferredoxin oxidoreductase | Butanal + H2O + Ferredoxin (oxidized form 4:2) ⇌ Butyrate (n-C4:0) + 3 H+ + Ferredoxin (reduced form 4:2) | cytosol | - | - | -
Pyruvate synthase | 2-Oxobutanoate + CoA + Ferredoxin (oxidized form 4:2) ⇌ CO2 + H+ + Propanoyl-CoA + Ferredoxin (reduced form 4:2) | cytosol | - | - | -
2-methylcitrate synthase | H2O + Oxaloacetate + Propanoyl-CoA → 2-Methylcitrate + CoA + H+ | cytosol | 2.3.3.5 | - | -
2-methylcitrate dehydratase | 2-Methylcitrate → Cis-2-Methylaconitate + H2O | cytosol | 4.2.1.79 | - | -
2-methylisocitrate dehydratase | Cis-2-Methylaconitate + H2O ⇌ Methylisocitrate | cytosol | 4.2.1.99 | WP_028973228.1 | -
Methylisocitrate lyase | Methylisocitrate ⇌ Pyruvate + Succinate | cytosol | 4.1.3.30 | WP_028975489.1 | -
Phosphate acetyltransferase | Phosphate + Propanoyl-CoA → CoA + Propanoyl phosphate | cytosol | 2.3.1.8 | WP_028974091.1 | -
Propionate kinase | ADP + Propanoyl phosphate ⇌ ATP + Propionate (n-C3:0) | cytosol | 2.7.2.15 | WP_028973733.1 | -
Altronate hydrolase | D-Altronate → 2-Dehydro-3-deoxy-D-gluconate + H2O | cytosol | 4.2.1.7 | WP_028974673.1 | -
2-dehydro-3-deoxygluconokinase | 2-Dehydro-3-deoxy-D-gluconate + ATP → 2-Dehydro-3-deoxy-D-gluconate 6-phosphate + ADP + H+ | cytosol | 2.7.1.45 | WP_053228415.1 | -
N-acetyl-D-mannosamine kinase | N-Acetyl-D-mannosamine + ATP → N-Acetyl-D-mannosamine 6-phosphate + ADP + H+ | cytosol | 2.7.1.60 | WP_028973039.1 | -
L-fucose isomerase | D Arabinose ⇌ D-Ribulose | cytosol | 5.3.1.3 | WP_028973525.1 | -
L-arabinose isomerase | L-Arabinose ⇌ L-Ribulose | cytosol | 5.3.1.4 | WP_037572479.1 | -
L-ribulokinase (L-ribulose) | ATP + L-Ribulose → ADP + H+ + L-Ribulose 5-phosphate | cytosol | 2.7.1.16 | WP_028974708.1 | -
L-ribulose-phosphate 4-epimerase | L-Ribulose 5-phosphate ⇌ D-Xylulose 5-phosphate | cytosol | 5.1.3.4 | WP_028974706.1 or WP_053228327.1 | -
Arginine deiminase | L-Arginine + H2O → L-Citrulline + Ammonium | cytosol | 3.5.3.6 | WP_028974728.1 | -
6-phospho-beta-glucosidase | H2O + 6pgg c → D-Glucose 6-phosphate + D-Glucose | cytosol | - | WP_028973690.1 | -
3,5-cyclic-nucleotide phosphodiesterase | H2O + Cyclic diguanosine monophosphate → H+ + 5-Phosphoguanylyl(3->5)guanosine | cytosol | - | WP_028973593.1 or WP_028974798.1 or WP_028975221.1 or WP_037572085.1 or WP_037572175.1 or WP_053227933.1 or WP_053227970.1 or WP_053228224.1 or WP_083963844.1 or WP_083963856.1 | -
Diacetylchitobiose-6-phosphate hydrolase | Diacetylchitobiose-6-phosphate + H2O → N-Acetyl-D-glucosamine + N-Acetyl-D-glucosamine 6-phosphate | cytosol | - | - | -
Beta-fructofuranosidase | H2O + Sucrose 6-phosphate → D-Fructose + D-Glucose 6-phosphate | cytosol | 3.2.1.26 | WP_028974398.1 | -
Glycerol-2-phosphate phosphatase | Glycerol 2-phosphate + H2O → Glycerol + Phosphate | cytosol | 3.1.3.19 | WP_028972953.1 | -
Glycerol kinase | ATP + Glycerol → ADP + Glycerol 3-phosphate + H+ | cytosol | 2.7.1.30 | WP_028974313.1 | -
Glycerol-3-phosphate dehydrogenase (NADP) | Glycerol 3-phosphate + NADP+ ⇌ Dihydroxyacetone phosphate + H+ + NADPH | cytosol | 1.1.1.94 | WP_028974664.1 | -
Tagatose-bisphosphate aldolase | D-Tagatose 1,6-biphosphate ⇌ Dihydroxyacetone phosphate + Glyceraldehyde 3-phosphate | cytosol | 4.1.2.40 | - | -
Glycerol-3-phosphatase | Glycerol 3-phosphate + H2O → Glycerol + Phosphate | cytosol | 3.1.3.21 | WP_083963587.1 | -
D-galactose 1-phosphatase | Alpha-D-Galactose 1-phosphate + H2O → D-Galactose + Phosphate | periplasm | 3.1.3.94 | WP_037573206.1 | -
A-galactosidase (melibiose) | H2O + Melibiose → D-Galactose + D-Glucose | cytosol | 3.2.1.22 | WP_028974566.1 or WP_028974587.1 or WP_028975145.1 | -
Galactokinase | ATP + D-Galactose ⇌ ADP + Alpha-D-Galactose 1-phosphate + H+ | cytosol | 2.7.1.6 | WP_028975234.1 or WP_083963728.1 | -
UDPglucose--hexose-1-phosphate uridylyltransferase | Alpha-D-Galactose 1-phosphate + UDPglucose ⇌ D-Glucose 1-phosphate + UDPgalactose | cytosol | 2.7.7.12 | - | -
UDPglucose 4-epimerase | UDPglucose ⇌ UDPgalactose | cytosol | 5.1.3.2 | WP_028975229.1 or WP_083963636.1 | -
Glucuronate isomerase (D-glucuronate) | D-Glucuronate ⇌ D-Fructuronate | cytosol | 5.3.1.12 | WP_028974672.1 | -
Mannonate oxidoreductase | D-Mannonate + NAD+ ⇌ D-Fructuronate + H+ + NADH | cytosol | 1.1.1.57 | - | -
Glucuronate isomerase (D-galacturonate) | D-Galacturonate ⇌ D-Tagaturonate | cytosol | 5.3.1.12 | WP_028974672.1 | -
Tagaturonate reductase | D-Altronate + NAD+ ⇌ H+ + NADH + D-Tagaturonate | cytosol | 1.1.1.58 | WP_083963782.1 | -
4-hydroxy-2-oxopentanoate aldolase | 4-Hydroxy-2-oxopentanoate → Acetaldehyde + Pyruvate | cytosol | 4.1.3.39 | WP_028974138.1 | -
Aldehyde dehydrogenase (acetaldehyde, NAD) | Acetaldehyde + H2O + NAD+ → Acetate + 2 H+ + NADH | cytosol | 1.2.1.5 | WP_037572159.1 | -
Hydroxypyruvate reductase (NADH) | H+ + Hydroxypyruvate + NADH → (R)-Glycerate + NAD+ | cytosol | 1.1.1.81 | WP_028972783.1 or WP_028974609.1 | -
Ketoinositol reductase | Myo-Inositol + NADP+ ⇌ H+ + NADPH + 2-Inosose | cytosol | - | WP_037572138.1 | -
B-galactosidase | H2O + Lactose → D-Galactose + D-Glucose | cytosol | 3.2.1.23 | WP_028975300.1 | -
Lactaldehyde dehydrogenase | H2O + L-Lactaldehyde + NAD+ → 2 H+ + L-Lactate + NADH | cytosol | 1.2.1.22 | WP_028972823.1 | -
Lacaldehyde reductase (S-propane-1,2-diol forming) | H+ + L-Lactaldehyde + NADH ⇌ (S)-Propane-1,2-diol + NAD+ | cytosol | 1.1.1.77 | WP_037572159.1 | -
D-mannonate hydrolyase | D-Mannonate → 2-Dehydro-3-deoxy-D-gluconate + H2O | cytosol | 4.2.1.8 | WP_037573160.1 | -
Maltose trehalose isomerase | Trehalose ⇌ Maltose | cytosol | 5.4.99.16 | WP_028973778.1 | -
Amylomaltase (maltotriose) | Maltose + Maltotriose → D-Glucose + Maltotetraose | cytosol | 2.4.1.25 | WP_028972846.1 | -
Amylomaltase (maltotetraose) | Maltose + Maltotetraose → D-Glucose + Maltopentaose | cytosol | 2.4.1.25 | WP_028972846.1 | -
Amylomaltase (maltopentaose) | Maltose + Maltopentaose → D-Glucose + Maltohexaose | cytosol | 2.4.1.25 | WP_028972846.1 | -
Amylomaltase (maltohexaose) | Maltose + Maltohexaose → D-Glucose + Maltoheptaose | cytosol | 2.4.1.25 | WP_028972846.1 | -
Maltodextrin glucosidase (maltoheptaose) | H2O + Maltoheptaose → D-Glucose + Maltohexaose | cytosol | 3.2.1.20 | WP_028974464.1 or WP_028974566.1 or WP_028974587.1 | -
Maltodextrin glucosidase (maltohexaose) | H2O + Maltohexaose → D-Glucose + Maltopentaose | cytosol | 3.2.1.20 | WP_028974464.1 or WP_028974566.1 or WP_028974587.1 | -
Maltodextrin glucosidase (maltopentaose) | H2O + Maltopentaose → D-Glucose + Maltotetraose | cytosol | 3.2.1.74 | WP_028974464.1 or WP_028974566.1 or WP_028974587.1 | -
Maltodextrin glucosidase (maltotetraose) | H2O + Maltotetraose → D-Glucose + Maltotriose | cytosol | - | WP_028974464.1 or WP_028974566.1 or WP_028974587.1 | -
Maltodextrin glucosidase (maltotriose) | H2O + Maltotriose → D-Glucose + Maltose | cytosol | 3.2.1.20 | WP_028974464.1 or WP_028974566.1 or WP_028974587.1 | -
2-Oxobutanoate formate lyase | 2-Oxobutanoate + CoA → Formate + Propanoyl-CoA | cytosol | 2.3.1.54 | WP_028972943.1 or (WP_028972943.1 and WP_037571078.1) | -
Phenylacetate-CoA ligase | ATP + CoA + Phenylacetic acid → AMP + Phenylacetyl-CoA + Diphosphate | cytosol | 6.2.1.30 | WP_028972936.1 | -
Phosphofructokinase | ATP + D-Tagatose 6-phosphate → ADP + H+ + D-Tagatose 1,6-biphosphate | cytosol | 2.7.1.56 | WP_037572079.1 or WP_083963747.1 | -
Phosphoglycolate phosphatase | 2-Phosphoglycolate + H2O → Glycolate + Phosphate | cytosol | 3.1.3.18 | WP_053228164.1 or WP_083963764.1 | -
Phosphomannomutase | D-Mannose 1-phosphate ⇌ D-Mannose 6-phosphate | cytosol | 5.4.2.8 | WP_028974062.1 | -
Mannose 6-phosphate phosphatase | H2O + D-Mannose 6-phosphate → D-Mannose + Phosphate | cytosol | - | WP_083963587.1 | -
Hexokinase (D-mannose:ATP) | ATP + D-Mannose → ADP + H+ + D-Mannose 6-phosphate | cytosol | 2.7.1.7 | - | -
Phosphopentomutase | Alpha-D-Ribose 1-phosphate ⇌ Alpha-D-Ribose 5-phosphate | cytosol | 5.4.2, 5.4.2.2, 5.4.2.7 | WP_028973053.1 | -
Ribose 5-phosphate phosphatase | H2O + Alpha-D-Ribose 5-phosphate → Phosphate + D-Ribose | cytosol | - | WP_083963587.1 | -
Ribokinase | ATP + D-Ribose → ADP + H+ + Alpha-D-Ribose 5-phosphate | cytosol | 2.7.1.15 | - | -
Phosphopentomutase 2 (deoxyribose) | 2-Deoxy-D-ribose 1-phosphate ⇌ 2-Deoxy-D-ribose 5-phosphate | cytosol | 5.4.2.7 | WP_028973053.1 | -
Deoxyribose-phosphate aldolase | 2-Deoxy-D-ribose 5-phosphate → Acetaldehyde + Glyceraldehyde 3-phosphate | cytosol | 4.1.2.4 | WP_028973054.1 | -
Sucrose hydrolyzing enzyme | H2O + Sucrose → D-Fructose + D-Glucose | cytosol | 3.2.1.48 | WP_028974398.1 or WP_028974464.1 | -
Alpha,alpha-trehalase (periplasm) | H2O + Trehalose → 2 D-Glucose | periplasm | 3.2.1.28 | WP_028973364.1 | -
Xylose isomerase | D-Xylose ⇌ D-Xylulose | cytosol | 5.3.1.5 | WP_028974176.1 | -
Xylulokinase | ATP + D-Xylulose → ADP + H+ + D-Xylulose 5-phosphate | cytosol | 2.7.1.17 | WP_028974175.1 or WP_028974708.1 or WP_037572483.1 | -
L-xylulokinase | ATP + L-Xylulose → ADP + H+ + L-Xylulose 5-phosphate | cytosol | 2.7.1.53 | WP_028974708.1 | -
L-xylulose 5-phosphate 3-epimerase | L-Xylulose 5-phosphate → L-Ribulose 5-phosphate | cytosol | 5.1.3.22 | WP_028974706.1 | -